L-homocysteine biosynthesis in Parabacteroides distasonis ATCC 8503

Class: Amino-acid biosynthesis. Proteins placed by automatic annotation (unreviewed entries).

Sub-pathway: L-homocysteine from S-adenosyl-L-homocysteine
Step 1 of 1: adenosylhomocysteinase (EC 3.13.2.1). Genes: ahcY (BDI_2775, A6LFM4)
  S-adenosyl-L-homocysteine + H2O = L-homocysteine + adenosine [RHEA:21708]
